A KEGG organism pathway
Organism: Altererythrobacter arenosus (Prokaryotes > Bacteria > Alphaproteobacteria > Altererythrobacter)
The steps and any description are KEGG's general ones. This genome's genes are matched to them by orthology.
Only part of this genome's gene assignments is listed here.

Reaction sequence 1 (genes listed for only part of it)
Step 1: UDP => dUDP. Reaction R02018.
Step 2: dUDP <=> dUTP. ATP + dUDP <=> ADP + dUTP (R02331, EC 2.7.4.6). Catalysed by nucleoside-diphosphate kinase: ndk (P7228_10855).
Step 3: dUTP => dUMP. dUTP + H2O <=> dUMP + Diphosphate (R02100, EC 3.6.1.23). Catalysed by dUTP diphosphatase: dut (P7228_08455).
Step 4: dUMP => dTMP. Reaction R02101 or R06613.
Step 5: dTMP => dTDP. ATP + dTMP <=> ADP + dTDP (R02094, EC 2.7.4.9). Catalysed by dTMP kinase: tmk (P7228_13925).
Step 6: dTDP <=> dTTP. ATP + dTDP <=> ADP + dTTP (R02093, EC 2.7.4.6). Catalysed by nucleoside-diphosphate kinase: ndk.

Reaction sequence 2 (genes listed for only part of it)
Step 1: UMP <=> UDP. ATP + UMP <=> ADP + UDP (R00158, EC 2.7.4.22). Catalysed by uridylate kinase: pyrH (P7228_16040).
Step 2: UDP <=> UTP. ATP + UDP <=> ADP + UTP (R00156, EC 2.7.4.6). Catalysed by nucleoside-diphosphate kinase: ndk.
Step 3: UTP => CTP. Reaction R00571 or R00573.
Step 4: CTP <=> CDP. ATP + CDP <=> ADP + CTP (R00570, EC 2.7.4.6). Catalysed by nucleoside-diphosphate kinase: ndk.

Further reactions
  L-Glutamine => Carbamoyl phosphate. 2 ATP + L-Glutamine + HCO3- + H2O <=> 2 ADP + Orthophosphate + L-Glutamate + Carbamoyl phosphate (R00575, EC 6.3.5.5). Catalysed by carbamoyl-phosphate synthase large subunit: carB (P7228_13410); carbamoyl-phosphate synthase small subunit: carA (P7228_13400).
  N-Carbamoyl-L-aspartate <=> (S)-Dihydroorotate. (S)-Dihydroorotate + H2O <=> N-Carbamoyl-L-aspartate (R01993, EC 3.5.2.3). Catalysed by dihydroorotase: P7228_03440.
  Orotate + 5-Phospho-alpha-D-ribose 1-diphosphate <=> Orotidine 5'-phosphate. Orotidine 5'-phosphate + Diphosphate <=> Orotate + 5-Phospho-alpha-D-ribose 1-diphosphate (R01870, EC 2.4.2.10). Catalysed by orotate phosphoribosyltransferase: pyrE (P7228_00595).
  Orotidine 5'-phosphate => UMP. Orotidine 5'-phosphate <=> UMP + CO2 (R00965, EC 4.1.1.23). Catalysed by orotidine-5'-phosphate decarboxylase: pyrF (P7228_12230).
  UMP => Uridine. UMP + H2O <=> Uridine + Orthophosphate (R00963, EC 3.1.3.5). Catalysed by 5'/3'-nucleotidase: surE (P7228_03495).
  dUMP => dUDP. ATP + dUMP <=> ADP + dUDP (R02098, EC 2.7.4.9). Catalysed by dTMP kinase: tmk.
  dUMP => Deoxyuridine. dUMP + H2O <=> Deoxyuridine + Orthophosphate (R02102, EC 3.1.3.5). Catalysed by 5'/3'-nucleotidase: surE.
  Deoxyuridine => dUMP. ATP + Deoxyuridine <=> ADP + dUMP (R02099, EC 2.7.1.21). Catalysed by thymidine kinase: P7228_01775.
  dTMP => Thymidine. dTMP + H2O <=> Thymidine + Orthophosphate (R01569, EC 3.1.3.5). Catalysed by 5'/3'-nucleotidase: surE.
  Thymidine => dTMP. ATP + Thymidine <=> ADP + dTMP (R01567, EC 2.7.1.21). Catalysed by thymidine kinase: P7228_01775.
  dTTP => dTMP. dTTP + H2O <=> dTMP + Diphosphate (R11323, EC 3.6.1.9). Catalysed by nucleoside triphosphate diphosphatase: mazG (P7228_13955).
  UTP => UMP. UTP + H2O <=> UMP + Diphosphate (R00662, EC 3.6.1.9). Catalysed by nucleoside triphosphate diphosphatase: mazG.
  CTP => CMP. CTP + H2O <=> CMP + Diphosphate (R00515, EC 3.6.1.9). Catalysed by nucleoside triphosphate diphosphatase: mazG.
  CMP => Cytidine. CMP + H2O <=> Cytidine + Orthophosphate (R00511, EC 3.1.3.5). Catalysed by 5'/3'-nucleotidase: surE.
  CMP <=> CDP. ATP + CMP <=> ADP + CDP (R00512, EC 2.7.4.25). Catalysed by CMP/dCMP kinase: P7228_12320.
  dCDP <=> dCTP. ATP + dCDP <=> ADP + dCTP (R02326, EC 2.7.4.6). Catalysed by nucleoside-diphosphate kinase: ndk.
  dCMP => Deoxycytidine. dCMP + H2O <=> Deoxycytidine + Orthophosphate (R01664, EC 3.1.3.5). Catalysed by 5'/3'-nucleotidase: surE.
  dCMP <=> dCDP. ATP + dCMP <=> ADP + dCDP (R01665, EC 2.7.4.25). Catalysed by CMP/dCMP kinase: P7228_12320.
  2'-Deoxy-5-hydroxymethylcytidine-5'-diphosphate => 2'-Deoxy-5-hydroxymethylcytidine-5'-triphosphate. 2'-Deoxy-5-hydroxymethylcytidine-5'-diphosphate + ATP <=> 2'-Deoxy-5-hydroxymethylcytidine-5'-triphosphate + ADP (R00139, EC 2.7.4.6). Catalysed by nucleoside-diphosphate kinase: ndk.
  dCTP => dUTP. dCTP + H2O <=> dUTP + Ammonia (R02325, EC 3.5.4.13). Catalysed by dCTP deaminase: dcd (P7228_04580).
  3'-UMP => Uridine. 3'-UMP + H2O <=> Uridine + Orthophosphate (R01877, EC 3.1.3.6). Catalysed by 5'/3'-nucleotidase: surE.
  3'-CMP => Cytidine. 3'-CMP + H2O <=> Cytidine + Orthophosphate (R02370, EC 3.1.3.6). Catalysed by 5'/3'-nucleotidase: surE.

The pathway described above: Pyrimidine metabolism - Altererythrobacter arenosus
KEGG pathway altc00240
Class: Metabolism > Nucleotide metabolism

Modules complete in this genome
  Pyrimidine deoxyribonucleotide biosynthesis, UDP => dTTP (M00938)
